A KEGG organism pathway
Organism: Paracoccus sanguinis (Prokaryotes > Bacteria > Alphaproteobacteria > Paracoccus)
Genes are placed on KEGG's reference pathway by orthology. The organism may not use every step.

## Interactions and regulation (reference wiring, genes placed by orthology)
* Key: -> activation, -| inhibition, => induced expression, =| repressed expression, --- binding, -+- dissociation, ..> indirect effect, -/- lost interaction, ... state change.
* Sulfate/Thiosulfate is linked to the complex of cysA + cysW + cysT (relation type not given)
* Orthophosphate is linked to the complex of HGN31_13105 [pstB] + pstA + pstC + HGN31_13090 [pstS] (relation type not given)
* Nitrate/Nitrite/Cyanate is linked to the complex of HGN31_13445 [nrtC] + ntrB + HGN31_13455 [nrtA] (relation type not given)
* Orthophosphoric monoester is linked to the complex of HGN31_11470 [phnC] + HGN31_11465 [phnE] + HGN31_11475 [phnD] (relation type not given)
* Capsular polysaccharide is linked to the complex of HGN31_10580 [kpsM] + HGN31_02390 [kpsT]/HGN31_10570 [kpsT] + HGN31_02395 [kpsE]/HGN31_10575 [kpsE] (relation type not given)
* 4-Amino-5-hydroxymethyl-2-methylpyrimidine/N-Formyl-4-amino-5-aminomethyl-2-methylpyrimidine is linked to the complex of HGN31_12890 [thiZ] + HGN31_12885 [thiX] + HGN31_12900 [thiY] (relation type not given)
* Spermidine/Putrescine is linked to the complex of HGN31_00225 [potA] + HGN31_00215 [potB] + HGN31_00220 [potC] + HGN31_14180 [potD] (relation type not given)
* Fe3+ is linked to the complex of HGN31_06430 [afuC] + HGN31_00520 [afuB] + HGN31_03400 [afuA] (relation type not given)
* Molybdate is linked to the complex of modC + modB + modA (relation type not given)
* L-Amino acid is linked to the complex of HGN31_05735 [aapP] + HGN31_05740 [aapM] + HGN31_05745 [aapQ] + HGN31_05750 [aapJ] (relation type not given)
* Lipoprotein is linked to the complex of HGN31_13055 [lolD] + HGN31_13050 [lolC_E_F] (relation type not given)
* S-Methyl-L-cysteine is linked to the complex of HGN31_08655 [yxeO] + HGN31_08650 [yxeN] (relation type not given)
* Lipopolysaccharide is linked to the complex of lptB + lptG + lptF (relation type not given)
* Heme is linked to the complex of ccmA + ccmB + HGN31_00365 [ccmC] (relation type not given)
* Maltose/Maltodextrin is linked to ugpC (relation type not given)
* Betaine/Choline/L-Proline is linked to the complex of choV + choW + choX (relation type not given)
* Betaine/Choline/L-Proline is linked to the complex of HGN31_11355 [opuA] + HGN31_11350 [opuBD]/HGN31_11360 [opuBD] + HGN31_11345 [opuC] (relation type not given)
* Galactose oligosaccharide/Cyclomaltodextrin/Maltodextrin is linked to ugpC (relation type not given)
* Hydroxyproline is linked to the complex of HGN31_03560 [lhpP] + HGN31_03555 [lhpM] + HGN31_03545 [lhpO] + HGN31_03550 [lhpN] (relation type not given)
* L-Valine/L-Leucine/L-Isoleucine is linked to the complex of HGN31_02045 [livF] group (HGN31_02045 [livF], HGN31_04475 [livF], HGN31_06900 [livF], HGN31_08265 [livF], HGN31_11165 [livF]) + HGN31_02040 [livG] group (HGN31_02040 [livG], HGN31_04480 [livG], HGN31_06920 [livG], HGN31_08260 [livG], HGN31_11170 [livG]) + HGN31_02060 [livM] group (HGN31_02060 [livM], HGN31_04485 [livM], HGN31_06910 [livM], HGN31_08275 [livM], HGN31_11175 [livM]) + HGN31_02055 [livH] group (HGN31_02055 [livH], HGN31_04490 [livH], HGN31_06915 [livH], HGN31_08270 [livH], HGN31_11180 [livH]) + HGN31_00245 [livK] group (HGN31_00245 [livK], HGN31_02030 [livK], HGN31_02035 [livK], HGN31_04495 [livK], HGN31_06905 [livK], HGN31_08250 [livK], HGN31_08255 [livK]) (relation type not given)
* Melibiose/Raffinose/Isomaltotriose is linked to ugpC (relation type not given)
* Mannitol/D-Sorbitol is linked to ugpC (relation type not given)
* Urea is linked to the complex of urtE + urtD + urtC + urtB + urtA (relation type not given)
* Sucrose/Maltose/alpha,alpha-Trehalose is linked to ugpC (relation type not given)
* Glutathione is linked to HGN31_04840 [gsiC] (relation type not given)
* Cellobiose is linked to ugpC (relation type not given)
* alpha-1,5-L-Arabinobiose/alpha-1,5-L-Arabinotriose/alpha-1,5-L-Arabinotetraose is linked to ugpC (relation type not given)
* Chitobiose is linked to ugpC (relation type not given)
* Phospholipid is linked to the complex of HGN31_10505 [mlaF]/HGN31_14990 [mlaF] + HGN31_10510 [mlaE]/HGN31_14985 [mlaE] + HGN31_04345 [mlaC] + mlaD/HGN31_10500 [mlaD] (relation type not given)
* D-Glucose/D-Mannose is linked to ugpC (relation type not given)
* Adenosine/Inosine/Uridine is linked to the complex of HGN31_07080 [bmpA]/HGN31_12240 [bmpA] + HGN31_07095 [nupC]/HGN31_12245 [nupC] + HGN31_07085 [nupA]/HGN31_12255 [nupA] + HGN31_07090 [nupB]/HGN31_12250 [nupB] (relation type not given)
* Zinc cation is linked to the complex of HGN31_05185 [znuC] + HGN31_05180 [znuB] + HGN31_02505 [znuA]/HGN31_05195 [znuA] (relation type not given)
* Fe2+/Manganese is linked to the complex of HGN31_05845 [sitB] + HGN31_05855 [sitD] + HGN31_05850 [sitC] + HGN31_05840 [sitA] (relation type not given)
* AI-2/D-Ribose/D-Xylose is linked to the complex of HGN31_11420 [rbsA] + HGN31_11425 [rbsC] + HGN31_11430 [rbsB] (relation type not given)
* Glycerol is linked to the complex of HGN31_13905 [glpS] + HGN31_13920 [glpQ] + HGN31_13915 [glpP] + HGN31_13930 [glpV] + HGN31_13910 [glpT] (relation type not given)

## Genes
* HGN31_03695: sulfate ABC transporter substrate-binding protein [K23163]
* cysT (HGN31_03700): sulfate ABC transporter permease subunit CysT [K02046]
* cysW (HGN31_03705): sulfate ABC transporter permease subunit CysW [K02047]
* cysA (HGN31_03710): sulfate ABC transporter ATP-binding protein [K02045; EC 7.3.2.3]
* HGN31_13455: ABC transporter substrate-binding protein [K15576]
* ntrB (HGN31_13450): nitrate ABC transporter permease [K15577]
* HGN31_13445: ABC transporter ATP-binding protein [K15578; EC 7.3.2.4]
* HGN31_12900: ABC transporter substrate-binding protein [K15598]
* HGN31_12885: ABC transporter permease [K15599]
* HGN31_12890: ATP-binding cassette domain-containing protein [K15600]
* modA (HGN31_15470): molybdate ABC transporter substrate-binding protein [K02020]
* modB (HGN31_15465): molybdate ABC transporter permease subunit [K02018]
* modC (HGN31_15460): molybdenum ABC transporter ATP-binding protein [K02017; EC 7.3.2.5]
* HGN31_03400: Fe(3+) ABC transporter substrate-binding protein [K02012]
* HGN31_00520: iron ABC transporter permease [K02011]
* HGN31_06430: ABC transporter ATP-binding protein [K02010; EC 7.2.2.7]
* HGN31_14180: extracellular solute-binding protein [K11069]
* HGN31_00220: ABC transporter permease [K11070]
* HGN31_00215: ABC transporter permease [K11071]
* HGN31_00225: ABC transporter ATP-binding protein [K11072; EC 7.6.2.11]
* choX (HGN31_02465): choline ABC transporter substrate-binding protein [K02002]
* choW (HGN31_02470): choline ABC transporter permease subunit [K02001]
* choV (HGN31_02475): choline ABC transporter ATP-binding protein [K02000; EC 7.6.2.9]
* HGN31_11345: ABC transporter substrate-binding protein [K05845]
* HGN31_11350: ABC transporter permease [K05846]
* HGN31_11360: ABC transporter permease [K05846]
* HGN31_11355: ABC transporter ATP-binding protein [K05847; EC 7.6.2.9]
* ugpC (HGN31_09575): sn-glycerol-3-phosphate ABC transporter ATP-binding protein UgpC [K10112; EC 7.5.2.-]
* HGN31_05875: sugar ABC transporter substrate-binding protein [K10546]
* HGN31_05880: sugar ABC transporter substrate-binding protein [K10546]
* HGN31_05890: sugar ABC transporter permease [K10547]
* HGN31_05885: ATP-binding cassette domain-containing protein [K10548; EC 7.5.2.-]
* HGN31_04345: ABC transporter substrate-binding protein [K07323]
* HGN31_10500: MCE family protein [K02067]
* mlaD (HGN31_14690): outer membrane lipid asymmetry maintenance protein MlaD [K02067]
* HGN31_10510: ABC transporter permease [K02066]
* HGN31_14985: ABC transporter permease [K02066]
* HGN31_10505: ATP-binding cassette domain-containing protein [K02065]
* HGN31_14990: ATP-binding cassette domain-containing protein [K02065]
* HGN31_07080: BMP family ABC transporter substrate-binding protein [K07335]
* HGN31_12240: BMP family ABC transporter substrate-binding protein [K07335]
* HGN31_07090: ABC transporter permease [K23535]
* HGN31_12250: ABC transporter permease [K23535]
* HGN31_07095: ABC transporter permease [K23536]
* HGN31_12245: ABC transporter permease [K23536]
* HGN31_07085: ABC transporter ATP-binding protein [K23537]
* HGN31_12255: ABC transporter ATP-binding protein [K23537]
* HGN31_11430: ABC transporter substrate-binding protein [K10439]
* HGN31_11425: ABC transporter permease [K10440]
* HGN31_11420: sugar ABC transporter ATP-binding protein [K10441; EC 7.5.2.7]
* HGN31_13930: carbohydrate ABC transporter substrate-binding protein [K17321]
* HGN31_13915: sugar ABC transporter permease [K17322]
* HGN31_13920: carbohydrate ABC transporter permease [K17323]
* HGN31_13905: ABC transporter ATP-binding protein [K17324]
* HGN31_13910: ABC transporter ATP-binding protein [K17325]
* HGN31_13090: phosphonate ABC transporter substrate-binding protein [K02040]
* pstC (HGN31_13095): phosphate ABC transporter permease subunit PstC [K02037]
* pstA (HGN31_13100): phosphate ABC transporter permease PstA [K02038]
* HGN31_13105: phosphate ABC transporter ATP-binding protein [K02036; EC 7.3.2.1]
* HGN31_11475: putative selenate ABC transporter substrate-binding protein [K02044]
* HGN31_11465: ABC transporter permease [K02042]
* HGN31_11470: ATP-binding cassette domain-containing protein [K02041; EC 7.3.2.2]
* HGN31_05750: amino acid ABC transporter substrate-binding protein [K09969]
* HGN31_05745: ABC transporter permease subunit [K09970]
* HGN31_05740: amino acid ABC transporter permease [K09971]
* HGN31_05735: amino acid ABC transporter ATP-binding protein [K09972; EC 7.4.2.1]
* HGN31_08650: amino acid ABC transporter permease [K16962]
* HGN31_08655: amino acid ABC transporter ATP-binding protein [K16963]
* HGN31_03560: transporter substrate-binding domain-containing protein [K23061]
* HGN31_03555: amino acid ABC transporter permease [K23062]
* HGN31_03550: amino acid ABC transporter permease [K23063]
* HGN31_03545: amino acid ABC transporter ATP-binding protein [K23064; EC 7.4.2.1]
* HGN31_00245: ABC transporter substrate-binding protein [K01999]
* HGN31_02030: ABC transporter substrate-binding protein [K01999]
* HGN31_02035: ABC transporter substrate-binding protein [K01999]
* HGN31_04495: ABC transporter substrate-binding protein [K01999]
* HGN31_06905: ABC transporter substrate-binding protein [K01999]
* HGN31_08250: ABC transporter substrate-binding protein [K01999]
* HGN31_08255: ABC transporter substrate-binding protein [K01999]
* HGN31_02055: branched-chain amino acid ABC transporter permease [K01997]
* HGN31_04490: branched-chain amino acid ABC transporter permease [K01997]
* HGN31_06915: branched-chain amino acid ABC transporter permease [K01997]
* HGN31_08270: branched-chain amino acid ABC transporter permease [K01997]
* HGN31_11180: branched-chain amino acid ABC transporter permease [K01997]
* HGN31_02060: branched-chain amino acid ABC transporter permease [K01998]
* HGN31_04485: branched-chain amino acid ABC transporter permease [K01998]
* HGN31_06910: branched-chain amino acid ABC transporter permease [K01998]
* HGN31_08275: branched-chain amino acid ABC transporter permease [K01998]
* HGN31_11175: branched-chain amino acid ABC transporter permease [K01998]
* HGN31_02040: ABC transporter ATP-binding protein [K01995]
* HGN31_04480: ABC transporter ATP-binding protein [K01995]
* HGN31_06920: ABC transporter ATP-binding protein [K01995]
* HGN31_08260: ABC transporter ATP-binding protein [K01995]
* HGN31_11170: ABC transporter ATP-binding protein [K01995]
* HGN31_02045: ABC transporter ATP-binding protein [K01996]
* HGN31_04475: ABC transporter ATP-binding protein [K01996]
* HGN31_06900: ABC transporter ATP-binding protein [K01996]
* HGN31_08265: ABC transporter ATP-binding protein [K01996]
* HGN31_11165: ABC transporter ATP-binding protein [K01996]
* urtA (HGN31_00715): urea ABC transporter substrate-binding protein [K11959]
* urtB (HGN31_00710): urea ABC transporter permease subunit UrtB [K11960]
* urtC (HGN31_00705): urea ABC transporter permease subunit UrtC [K11961]
* urtD (HGN31_00700): urea ABC transporter ATP-binding protein UrtD [K11962]
* urtE (HGN31_00695): urea ABC transporter ATP-binding subunit UrtE [K11963]
* HGN31_04840: ABC transporter permease [K13890]
* HGN31_00170: ABC transporter substrate-binding protein [K13893]
* HGN31_00175: microcin C ABC transporter permease YejB [K13894]
* HGN31_00180: ABC transporter permease [K13895]
* HGN31_00185: ABC transporter ATP-binding protein [K13896]
* HGN31_02505: metal-binding protein ZinT [K09815]
* HGN31_05195: zinc ABC transporter solute-binding protein [K09815]
* HGN31_05180: hypothetical protein [K09816]
* HGN31_05185: metal ABC transporter ATP-binding protein [K09817; EC 7.2.2.20]
* HGN31_05840: zinc ABC transporter solute-binding protein [K11604]
* HGN31_05850: metal ABC transporter permease [K11605]
* HGN31_05855: metal ABC transporter permease [K11606]
* HGN31_05845: manganese/iron ABC transporter ATP-binding protein [K11607]
* HGN31_02395: capsule biosynthesis protein [K10107]
* HGN31_10575: capsule biosynthesis protein [K10107]
* HGN31_10580: ABC transporter permease [K09688]
* HGN31_02390: ATP-binding cassette domain-containing protein [K09689; EC 7.6.2.12]
* HGN31_10570: ABC transporter ATP-binding protein [K09689; EC 7.6.2.12]
* HGN31_13050: lipoprotein-releasing ABC transporter permease subunit [K09808]
* HGN31_13055: ABC transporter ATP-binding protein [K09810; EC 7.6.2.-]
* HGN31_00365: heme ABC transporter permease [K02195]
* ccmB (HGN31_00360): heme exporter protein CcmB [K02194]
* ccmA (HGN31_00355): heme ABC exporter ATP-binding protein CcmA [K02193; EC 7.6.2.5]
* lptF (HGN31_11880): LPS export ABC transporter permease LptF [K07091]
* lptG (HGN31_11875): LPS export ABC transporter permease LptG [K11720]
* lptB (HGN31_09690): LPS export ABC transporter ATP-binding protein [K06861; EC 7.5.2.5]
* HGN31_11495: ABC transporter permease subunit [K19341]
* HGN31_11500: ABC transporter ATP-binding protein [K19340]
* HGN31_10675: FtsX-like permease family protein [K09811]
* HGN31_10670: ATP-binding cassette domain-containing protein [K09812]
* HGN31_09755: ABC transporter ATP-binding protein [K11085; EC 7.5.2.6]
* HGN31_09330: ABC transporter ATP-binding protein [K18893]
* HGN31_04355: type I secretion system permease/ATPase [K12536]

The pathway described above: ABC transporters - Paracoccus sanguinis
KEGG pathway psan02010
Class: Environmental Information Processing > Membrane transport
